One subsystem of Path2Models BMID000000141278, a genome-scale metabolic model of Mesorhizobium opportunistum (strain LMG 24607 / HAMBI 3007 / WSM2075): 10 reactions and 33 genes.
The model assigns no subsystems; reactions are grouped by the KEGG pathway of their KEGG reaction, so a group may be only a fragment of its pathway. Arrows are two-way because the pipeline did not curate directions.

- H(+) + 4-maleylacetoacetate ⇌ homogentisate + dioxygen in the intracellular. Homogentisate:oxygen 1,2-oxidoreductase (decyclizing) (EC 1.13.11.5), encoded by Mesop_5019 or MetaCyc_GH56_5076_MONOMER.
- H2O + phenylacetaldehyde + NAD(+) ⇌ 2 H(+) + NADH(2-) + phenylacetate in the intracellular. Phenylacetaldehyde:NAD+ oxidoreductase (EC 1.2.1.39, 1.2.1.5), encoded by Mesop_3054.
- H(+) + H2O + 2-phenylacetamide ⇌ H(+) + NH4(+) + phenylacetate in the intracellular. 2-phenylacetamide amidohydrolase (EC 3.5.1.4), encoded by Mesop_0168 or Mesop_0931 or Mesop_1809 or Mesop_1963 or Mesop_3046 or Mesop_6311.
- H2O + acrylamide ⇌ acrylate + NH4(+) in the intracellular. R05551 (EC 3.5.1.4, 3.5.1.49), encoded by Mesop_0168 or Mesop_0931 or Mesop_1809 or Mesop_1963 or Mesop_3046 or Mesop_6311 or MetaCyc_GH56_170_MONOMER or MetaCyc_GH56_637_MONOMER or MetaCyc_GH56_937_MONOMER or MetaCyc_GH56_1728_MONOMER or MetaCyc_GH56_1835_MONOMER or MetaCyc_GH56_1991_MONOMER or MetaCyc_GH56_3079_MONOMER or MetaCyc_GH56_4717_MONOMER or MetaCyc_GH56_6373_MONOMER.
- acetate + acryloyl-CoA(4-) ⇌ acrylate + acetyl-CoA(4-) in the intracellular. R05509 (EC 2.8.3.12), encoded by Mesop_1123 or Mesop_1124 or Mesop_2668.
- H(+) + 2 H2O + acrylonitrile ⇌ H(+) + acrylate + NH4(+) in the intracellular. Acrylonitrile aminohydrolase (EC 3.5.5.1, 3.5.5.5, 3.5.5.7), no gene assigned.
- H2O + phenylacetonitrile ⇌ 2-phenylacetamide in the intracellular. 2-phenylacetamide hydro-lyase (nitrile-forming) (EC 4.2.1.84), encoded by Mesop_3638 or Mesop_3639.
- H2O + acrylonitrile ⇌ acrylamide in the intracellular. acrylamide hydro-lyase (EC 4.2.1.66, 4.2.1.84), encoded by Mesop_3638 or Mesop_3639 or MetaCyc_GH56_3673_MONOMER or MetaCyc_GH56_3674_MONOMER.
- 4-maleylacetoacetate ⇌ 4-fumarylacetoacetate(2-) in the intracellular. 4-Maleylacetoacetate cis-trans-isomerase (EC 5.2.1.2), encoded by MetaCyc_GH56_3976_MONOMER.
- H2O + 4-fumarylacetoacetate(2-) ⇌ H(+) + acetoacetate + fumarate(2-) in the intracellular. 4-fumarylacetoacetate fumarylhydrolase (EC 3.7.1.2), encoded by Mesop_5017 or MetaCyc_GH56_699_MONOMER or MetaCyc_GH56_3977_MONOMER or MetaCyc_GH56_5074_MONOMER or MetaCyc_GH56_5443_MONOMER or MetaCyc_GH56_5761_MONOMER or MetaCyc_GH56_6688_MONOMER.

Subsystem: Styrene degradation